RNA processing > organelle machinery > RNA modification > C-to-U RNA editing > PPR-type RNA editing factor activities > RNA editing factor (DYW7)
Zostera marina, MapMan bin assignment (PLAZA 5.0)

Identifier: 16.11.3.3.4.32
Parent bin: RNA processing > organelle machinery > RNA modification > C-to-U RNA editing > PPR-type RNA editing factor activities

Genes assigned to this bin (1):
- Zosma02g20140
